A KEGG organism pathway
Organism: Mycobacterium kansasii ATCC 12478 (Prokaryotes > Bacteria > Actinomycetota > Mycobacterium)
Genes are placed on KEGG's reference pathway by orthology. The organism may not use every step.
Only part of this genome's gene assignments is listed here.

[Genes]
* MKAN_20015: DNA-directed RNA polymerase subunit alpha [K03040; EC 2.7.7.6]
* MKAN_19465: DNA-directed RNA polymerase subunit beta [K03043; EC 2.7.7.6]
* MKAN_19470: DNA-directed RNA polymerase subunit beta' [K03046; EC 2.7.7.6]
* MKAN_26640: DNA-directed RNA polymerase subunit omega [K03060; EC 2.7.7.6]

This pathway is RNA polymerase - Mycobacterium kansasii ATCC 12478.
KEGG pathway mkn03020
Class: Genetic Information Processing > Transcription
